EMBL GEMs Streptomyces sulphureus DSM 40104: Amino acids and related molecules
Organism: Streptomyces sulphureus DSM 40104
11 reactions and 8 genes.
The model file names no subsystems; reactions are grouped by the subsystem or pathway that their identifiers have in BiGG, VMH, KEGG or MetaCyc, so a group may be only a fragment of its pathway.

1. Arginase (ARGN_1), EC 3.5.3.1
   L-Arginine + H2O => Urea + L Ornithine  (cytosol)
   Genes: WP_019547349.1

2. Ornithine transaminase (ORNTA_1), EC 2.6.1.13
   2-Oxoglutarate + L Ornithine => L-Glutamate + L-Glutamate 5-semialdehyde  (cytosol)
   Genes: WP_019548722.1

3. D alanyl aminopeptidase (DAAOP), EC 3.4.13.22
   D-Alanyl-D-alanine + H2O => 2 D-Alanine  (extracellular space)
   Genes: WP_019546886.1

4. Dihydroxy acid dehydratase  2 3 dihydroxy 3 methylpentanoate (DHAD3)
   (R)-2,3-Dihydroxy-3-methylpentanoate => H2O + R 2 Oxo 3 methylpentanoate  (cytosol)
   Genes: WP_019549477.1

5. Isoleucine dehydrogenase (ILEDHr), EC 1.4.1.20, 1.4.1.9
   H2O + L-Isoleucine + NAD+ <=> H+ + NADH + Ammonium + R 2 Oxo 3 methylpentanoate  (cytosol)
   Genes: WP_026328610.1

6. Gamma glutamyltransferase (GGTAe2), EC 3.4.19, 3.4.19.13
   Reduced glutathione + H2O <=> Cys-Gly + L-Glutamate  (extracellular space)
   Genes: WP_019547598.1

7. Imidazolonepropionase (IZPN_1), EC 3.5.2, 3.5.2.7
   H2O + 4-Imidazolone-5-propanoate => N-Formimidoyl-L-glutamate  (cytosol)
   Genes: WP_019546942.1

8. Formimidoylglutamase (FGLU_1), EC 3.5.3.8
   H2O + N-Formimidoyl-L-glutamate => L-Glutamate + Formamide  (cytosol)

9. 5 deoxyribos 5 ylhomocysteinase (RHCYS), EC 4.4.1.21
   H2O + S-Ribosyl-L-homocysteine => L-Homocysteine + D-Ribose  (cytosol)

10. Sulfinoalanine decarboxylase (SALADC2), EC 4.1.1.15, 4.1.1.29
   L-Cysteate => CO2 + Taurine  (cytosol)

11. 2 keto 4 methylthiobutyrate transamination (UNK5)
   L-Aspartate + 2-keto-4-methylthiobutyrate => L-Methionine + Oxaloacetate  (cytosol)
   Genes: WP_019545245.1

Genes: WP_019547349.1, WP_019546886.1, WP_019549477.1, WP_019547598.1, WP_026328610.1, WP_019546942.1, WP_019548722.1, WP_019545245.1